Betaine biosynthesis via choline pathway in Amycolatopsis thermoflava

Class: Amine and polyamine biosynthesis. Proteins placed by automatic annotation (unreviewed entries).

Sub-pathway: betaine aldehyde from choline (cytochrome c reductase route)
Step 1 of 1: choline dehydrogenase (EC 1.1.99.1). Genes: EDD35_5802 (A0A3N2H4K4)
  choline + A = betaine aldehyde + AH2 [RHEA:17433]
